Organism: Chara braunii
Source: MapMan bin assignment (PLAZA 5.0)

Genes assigned to this bin (1):
- CBR_g48723

MapMan bin: Protein translocation > mitochondrion > inner mitochondrion membrane TIM22 insertion system > component Tim13
Identifier: 23.2.4.5
Parent bin: Protein translocation > mitochondrion > inner mitochondrion membrane TIM22 insertion system
